Pathway: Sulfur metabolism - Nonomuraea phyllanthi
KEGG pathway now00920
Organism: Nonomuraea phyllanthi (Prokaryotes > Bacteria > Actinomycetota > Nonomuraea)
The steps and any description are KEGG's general ones. This genome's genes are matched to them by orthology.
Class: Metabolism > Energy metabolism

## Assimilatory sulfate reduction, sulfate => H2S (module M00176, partly present)
1) Sulfate <=> Adenylyl sulfate. ATP + Sulfate <=> Diphosphate + Adenylyl sulfate (R00529, EC 2.7.7.4). Catalysed by sulfate adenylyltransferase subunit 1: cysN (GBF35_45215); sulfate adenylyltransferase subunit 2: cysD (GBF35_45220); sulfate adenylyltransferase: cysC (GBF35_45155).
2) Adenylyl sulfate => 3'-Phosphoadenylyl sulfate. Reaction R00509. No gene is listed for this step.
3) 3'-Phosphoadenylyl sulfate => Sulfite. Thioredoxin + 3'-Phosphoadenylyl sulfate <=> Thioredoxin disulfide + Sulfite + Adenosine 3',5'-bisphosphate (R02021, EC 1.8.4.8). Catalysed by phosphoadenosine phosphosulfate reductase: GBF35_36660.
4) Sulfite <=> Hydrogen sulfide. Hydrogen sulfide + 3 NADP+ + 3 H2O <=> Sulfite + 3 NADPH + 3 H+ (R00858, EC 1.8.1.2). Catalysed by anaerobic sulfite reductase subunit B: GBF35_15980. Alternatively: Hydrogen sulfide + 6 Oxidized ferredoxin + 3 H2O <=> Sulfite + 6 Reduced ferredoxin + 6 H+ (R00859, EC 1.8.7.1). Catalysed by sulfite reductase (ferredoxin): GBF35_36650.

## Further reactions
* O-Acetyl-L-serine + Hydrogen sulfide => L-Cysteine. O-Acetyl-L-serine + Hydrogen sulfide <=> L-Cysteine + Acetate (R00897, EC 2.5.1.47). Catalysed by cysteine synthase: GBF35_05125, GBF35_42365.
* Thiosulfate => Tetrathionate. 2 Thiosulfate + Decylubiquinone <=> Tetrathionate + Decylubiquinol (R07177, EC 1.8.5.2). Catalysed by thiosulfate dehydrogenase (quinone) large subunit: GBF35_16140, GBF35_27440.
* 3'-Phosphoadenylyl sulfate => Adenylyl sulfate. 3'-Phosphoadenylyl sulfate + H2O <=> Adenylyl sulfate + Orthophosphate (R00508, EC 3.1.3.7). Catalysed by 3'(2'), 5'-bisphosphate nucleotidase: GBF35_45225; bifunctional oligoribonuclease and PAP phosphatase NrnA: GBF35_10575.
* Sulfite <=> Hydrogen sulfide. Sulfite + 3 NADH + 3 H+ <=> Hydrogen sulfide + 3 NAD+ + 3 H2O (R10146). Catalysed by anaerobic sulfite reductase subunit B: GBF35_15980.
* O-Succinyl-L-homoserine + Hydrogen sulfide => Succinate + L-Homocysteine. O-Succinyl-L-homoserine + Hydrogen sulfide <=> L-Homocysteine + Succinate (R01288, EC 2.5.1.48). Catalysed by cystathionine gamma-synthase: GBF35_45020.
* Thiosulfate => Sulfite. Thiosulfate + Cyanide ion <=> Sulfite + Thiocyanate (R01931, EC 2.8.1.1). Catalysed by thiosulfate/3-mercaptopyruvate sulfurtransferase: GBF35_03955, GBF35_38145.
* L-Homoserine => O-Succinyl-L-homoserine. Succinyl-CoA + L-Homoserine <=> CoA + O-Succinyl-L-homoserine (R01777, EC 2.3.1.46). Catalysed by homoserine O-acetyltransferase/O-succinyltransferase: GBF35_17275.
* Alkanesulfonate => Sulfite. Alkanesulfonate + Reduced FMN + Oxygen <=> Aldehyde + FMN + Sulfite + H2O (R07210, EC 1.14.14.5). Catalysed by FMN reductase: GBF35_12580, GBF35_34040, GBF35_40630.
* Methanesulfonic acid => Sulfite. Methanesulfonic acid + Reduced FMN + Oxygen <=> FMN + Sulfite + H2O + Formaldehyde (R10206, EC 1.14.14.34, 1.14.14.5). Catalysed by FMN reductase: GBF35_12580, GBF35_34040, GBF35_40630.
